EMBL GEMs Pedobacter cryoconitis PAMC 27485: Xylan Metabolism
Organism: Pedobacter cryoconitis PAMC 27485
6 reactions and 3 genes.
The model file names no subsystems; reactions are grouped by the subsystem or pathway that their identifiers have in BiGG, VMH, KEGG or MetaCyc, so a group may be only a fragment of its pathway.

1. Alpha-glucuronidase, de-branching xylan
   H2O + Xylan (4 backbone units, 1 glcur side chain) <-> D-Glucuronate + Xylotetraose  (cytosol)
   Genes: WP_068402410.1

2. Exo-xylosidase
   3 H2O + Xylotetraose <-> 4 D-Xylose  (cytosol)
   Genes: WP_068399691.1

3. Exo-xylosidase
   2 H2O + Xylotriose <-> 3 D-Xylose  (cytosol)
   Genes: WP_068399691.1

4. Exo-xylosidase
   H2O + Xylobiose <-> 2 D-Xylose  (cytosol)
   Genes: WP_068399691.1

5. Xylanase (endo-acting) (extracellular)
   H2O + Xylan (12 backbone units, 3 glcur side chain) -> Xylan (4 backbone units, 1 glcur side chain) + Xylan (8 backbone units, 2 glcur side chain)  (extracellular space)
   Genes: WP_068402408.1

6. Xylanase (endo-acting) (extracellular)
   H2O + Xylan (8 backbone units, 2 glcur side chain) -> 2 Xylan (4 backbone units, 1 glcur side chain)  (extracellular space)
   Genes: WP_068402408.1

Genes: WP_068402410.1, WP_068402408.1, WP_068399691.1